# Aminoacyl-tRNA biosynthesis - Haloferax denitrificans MBLA0123
KEGG pathway hdr00970
Organism: Haloferax denitrificans MBLA0123
Projected from a reference pathway through KEGG orthologs, so not all of it need apply to this organism.
Only part of this genome's gene assignments is listed here.
Class: Genetic Information Processing > Translation

[Reactions]
L-Asparaginyl-tRNA(Asn) => L-Aspartyl-tRNA(Asn). L-Asparaginyl-tRNA(Asn) + L-Glutamate + Orthophosphate + ADP <=> L-Aspartyl-tRNA(Asn) + L-Glutamine + ATP + H2O (R04212, EC 6.3.5.6). Catalysed by aspartyl-tRNA(Asn)/glutamyl-tRNA(Gln) amidotransferase subunit B: gatB (ACOZ39_02410).
Glutaminyl-tRNA => L-Glutamyl-tRNA(Gln). Glutaminyl-tRNA + L-Glutamate + Orthophosphate + ADP <=> L-Glutamyl-tRNA(Gln) + L-Glutamine + ATP + H2O (R03905, EC 6.3.5.7). Catalysed by aspartyl-tRNA(Asn)/glutamyl-tRNA(Gln) amidotransferase subunit B: gatB; glutamyl-tRNA(Gln) amidotransferase subunit E: gatE (ACOZ39_08000).
Glycine => Glycyl-tRNA(Gly). ATP + Glycine + tRNA(Gly) <=> AMP + Diphosphate + Glycyl-tRNA(Gly) (R03654, EC 6.1.1.14). Catalysed by glycyl-tRNA synthetase: glyS (ACOZ39_14360).
L-Lysine => L-Lysyl-tRNA. ATP + L-Lysine + tRNA(Lys) <=> AMP + Diphosphate + L-Lysyl-tRNA (R03658, EC 6.1.1.6). Catalysed by lysyl-tRNA synthetase, class I: lysS (ACOZ39_13100).
L-Proline => L-Prolyl-tRNA(Pro). ATP + L-Proline + tRNA(Pro) <=> AMP + Diphosphate + L-Prolyl-tRNA(Pro) (R03661, EC 6.1.1.15). Catalysed by prolyl-tRNA synthetase: proS (ACOZ39_03410).
